Organism: Coprinopsis cinerea okayama7#130. Proteins placed by automatic annotation (unreviewed entries).

Sub-pathway: XMP from IMP
Step 1 of 1: IMP dehydrogenase (EC 1.1.1.205). Genes: CC1G_09717 (A8NJG1)
  IMP + NAD(+) + H2O = XMP + NADH + H(+) [RHEA:11708]

Pathway: XMP biosynthesis via de novo pathway (purine metabolism) in Coprinopsis cinerea okayama7#130.
